Sucrose metabolism in Orenia metallireducens

Class: Glycan biosynthesis. Proteins placed by automatic annotation (unreviewed entries).

Other members. Genes: U472_01980 (A0A1C0ACB2), SAMN06265827_1337 (A0A285I799)
